A KEGG organism pathway
Organism: Amaranthus tricolor (tampala) (Eukaryotes > Plants > Eudicots > Amaranth family)
Derived from the reference map by orthology, which does not show that the pathway is active here.

## Reaction sequence 1
(1) Pimeloyl-[acyl-carrier protein] => 8-Amino-7-oxononanoate. Pimeloyl-[acyl-carrier protein] + L-Alanine <=> 8-Amino-7-oxononanoate + Acyl-carrier protein + CO2 (R10124, EC 2.3.1.47). Catalysed by 8-amino-7-oxononanoate synthase: 130802782.
(2) New starting compound: Pimeloyl-CoA => 8-Amino-7-oxononanoate. Pimeloyl-CoA + L-Alanine <=> 8-Amino-7-oxononanoate + CoA + CO2 (R03210, EC 2.3.1.47). Catalysed by 8-amino-7-oxononanoate synthase: 130802782.
(3) 8-Amino-7-oxononanoate => 7,8-Diaminononanoate. S-Adenosyl-L-methionine + 8-Amino-7-oxononanoate <=> S-Adenosyl-4-methylthio-2-oxobutanoate + 7,8-Diaminononanoate (R03231, EC 2.6.1.62). Catalysed by bifunctional dethiobiotin synthetase / spermidine---8-amino-7-oxononanoate transaminase: 130814688.
(4) 7,8-Diaminononanoate => Dethiobiotin. ATP + 7,8-Diaminononanoate + CO2 <=> ADP + Orthophosphate + Dethiobiotin (R03182, EC 6.3.3.3). Catalysed by bifunctional dethiobiotin synthetase / spermidine---8-amino-7-oxononanoate transaminase: 130814688.
(5) Dethiobiotin => Biotin. Dethiobiotin + Sulfur donor + 2 S-Adenosyl-L-methionine + 2 e- + 2 H+ <=> Biotin + 2 L-Methionine + 2 5'-Deoxyadenosine (R01078, EC 2.8.1.6). Catalysed by biotin synthase: 130818014.

## Reaction sequence 2 (genes listed for only part of it)
(1) Malonyl-[acyl-carrier protein] => Malonyl-[acp] methyl ester. Reaction R09543. No gene is listed for this step.
(2) Malonyl-[acp] methyl ester => 3-Ketoglutaryl-[acp] methyl ester. Malonyl-[acp] methyl ester + Malonyl-[acyl-carrier protein] <=> 3-Ketoglutaryl-[acp] methyl ester + CO2 + Acyl-carrier protein (R10115, EC 2.3.1.179). Catalysed by 3-oxoacyl-[acyl-carrier-protein] synthase II: 130806089, 130823835, 130824132, 130814499, 130814944.
(3) 3-Ketoglutaryl-[acp] methyl ester => 3-Hydroxyglutaryl-[acp] methyl ester. 3-Ketoglutaryl-[acp] methyl ester + NADPH + H+ <=> 3-Hydroxyglutaryl-[acp] methyl ester + NADP+ (R10116, EC 1.1.1.100). Catalysed by 3-oxoacyl-[acyl-carrier protein] reductase: 130821448, 130825965, 130825966.
(4) 3-Hydroxyglutaryl-[acp] methyl ester => Enoylglutaryl-[acp] methyl ester. 3-Hydroxyglutaryl-[acp] methyl ester <=> Enoylglutaryl-[acp] methyl ester + H2O (R10117, EC 4.2.1.59). Catalysed by 3-hydroxyacyl-[acyl-carrier-protein] dehydratase: 130805051.
(5) Enoylglutaryl-[acp] methyl ester => Glutaryl-[acp] methyl ester. Enoylglutaryl-[acp] methyl ester + NADPH + H+ <=> Glutaryl-[acp] methyl ester + NADP+ (R10118, EC 1.3.1.10). Catalysed by enoyl-[acyl-carrier protein] reductase I: 130796880, 130817400.
(6) Glutaryl-[acp] methyl ester => 3-Ketopimeloyl-[acp] methyl ester. Glutaryl-[acp] methyl ester + Malonyl-[acyl-carrier protein] <=> 3-Ketopimeloyl-[acp] methyl ester + CO2 + Acyl-carrier protein (R10119, EC 2.3.1.179). Catalysed by 3-oxoacyl-[acyl-carrier-protein] synthase II: 130806089, 130823835, 130824132, 130814499, 130814944.
(7) 3-Ketopimeloyl-[acp] methyl ester => 3-Hydroxypimeloyl-[acp] methyl ester. 3-Ketopimeloyl-[acp] methyl ester + NADPH + H+ <=> 3-Hydroxypimeloyl-[acp] methyl ester + NADP+ (R10120, EC 1.1.1.100). Catalysed by 3-oxoacyl-[acyl-carrier protein] reductase: 130821448, 130825965, 130825966.
(8) 3-Hydroxypimeloyl-[acp] methyl ester => Enoylpimeloyl-[acp] methyl ester. 3-Hydroxypimeloyl-[acp] methyl ester <=> Enoylpimeloyl-[acp] methyl ester + H2O (R10121, EC 4.2.1.59). Catalysed by 3-hydroxyacyl-[acyl-carrier-protein] dehydratase: 130805051.
(9) Enoylpimeloyl-[acp] methyl ester => Pimeloyl-[acyl-carrier protein] methyl ester. Enoylpimeloyl-[acp] methyl ester + NADPH + H+ <=> Pimeloyl-[acyl-carrier protein] methyl ester + NADP+ (R10122, EC 1.3.1.10). Catalysed by enoyl-[acyl-carrier protein] reductase I: 130796880, 130817400.
(10) Pimeloyl-[acyl-carrier protein] methyl ester => Pimeloyl-[acyl-carrier protein]. Reaction R09725. No gene is listed for this step.

## Further reactions
* 8-Amino-7-(carboxyamino)nonanoate => Dethiobiotin. 8-Amino-7-(carboxyamino)nonanoate + ATP <=> Dethiobiotin + ADP + Orthophosphate (R12934, EC 6.3.3.3). Catalysed by bifunctional dethiobiotin synthetase / spermidine---8-amino-7-oxononanoate transaminase: 130814688.
* 8-Amino-7-oxononanoate => 7,8-Diaminononanoate. Spermidine + 8-Amino-7-oxononanoate <=> N-(3-Aminopropyl)-4-aminobutanal + 7,8-Diaminononanoate (R13517, EC 2.6.1.127). Catalysed by bifunctional dethiobiotin synthetase / spermidine---8-amino-7-oxononanoate transaminase: 130814688.
* Biotin => Biotinyl-5'-AMP. ATP + Biotin <=> Diphosphate + Biotinyl-5'-AMP (R01074, EC 6.3.4.10, 6.3.4.11, 6.3.4.15, 6.3.4.9). Catalysed by biotin---protein ligase: 130809897.
* Biotinyl-5'-AMP => Holo-[carboxylase]. Biotinyl-5'-AMP + Apo-[carboxylase] <=> AMP + Holo-[carboxylase] (R05145, EC 6.3.4.10, 6.3.4.11, 6.3.4.15, 6.3.4.9). Catalysed by biotin---protein ligase: 130809897.

The pathway described above: Biotin metabolism - Amaranthus tricolor (tampala)
KEGG pathway atri00780
Class: Metabolism > Metabolism of cofactors and vitamins

Biotin (vitamin H or vitamin B7) is the essential cofactor of biotin-dependent carboxylases, such as pyruvate carboxylase and acetyl-CoA carboxylase. Mammals cannot synthesize biotin, while in bacteria, fungi, and plants it is synthesized from pimelate thioester through different pathways. In E. coli and many organisms, pimelate thioester is derived from malonyl-ACP. The pathway starts with the methylation to malonyl-ACP methyl ester, followed by the fatty acid chain elongation cycle to form pimeloyl-ACP methyl ester, which is then demethylated to form pimeloyl-ACP. Pimeloyl-ACP is converted to biotin through the final four steps in the biotin bicyclic ring assembly, which are conserved among biotin-producing organisms. In B. subtilis, biotin is derived from pimeloyl-ACP formed by oxidative cleavage of long-chain acyl-ACPs. Some bacteria synthesize biotin from pimeloyl-CoA derived from pimelate. Biotin is covalently attached to biotin-dependent carboxylase by biotin protein ligase, also known as holocarboxylase synthase in mammals, to form an active holocarboxylase. After degradation of the biotinylated carboxylase into biocytin, it is further degraded by biotinidase to release free biotin, which is recycled in holocarboxylase synthesis. Biotin is catabolized by beta-oxidation of the valeric acid side chain or oxidation of sulfur in the heterocyclic ring.

## Modules complete in this genome
* Biotin biosynthesis, pimeloyl-ACP/CoA => biotin (M00123)
